Pathway: Butanoate metabolism - Treponema medium
KEGG pathway tmed00650
Organism: Treponema medium (Prokaryotes > Bacteria > Spirochaetota > Treponema)
Projected from a reference pathway through KEGG orthologs, so not all of it need apply to this organism.
Class: Metabolism > Carbohydrate metabolism

Reactions
* Acetyl-CoA <=> Acetoacetyl-CoA. 2 Acetyl-CoA <=> CoA + Acetoacetyl-CoA (R00238, EC 2.3.1.9). Catalysed by acetyl-CoA C-acetyltransferase: DWB79_08210.
* Acetoacetate <=> (R)-3-Hydroxybutanoate. (R)-3-Hydroxybutanoate + NAD+ <=> Acetoacetate + NADH + H+ (R01361, EC 1.1.1.30). Catalysed by 3-hydroxybutyrate dehydrogenase: DWB79_04210.
* Acetone <=> Propan-2-ol. Acetone + NADPH + H+ <=> Propan-2-ol + NADP+ (R01550, EC 1.1.1.80). Catalysed by isopropanol dehydrogenase (NADP+): DWB79_11170.
* Pyruvate => Acetyl-CoA. 2 Reduced ferredoxin + Acetyl-CoA + CO2 + 2 H+ <=> 2 Oxidized ferredoxin + Pyruvate + CoA (R01196, EC 1.2.7.1). Catalysed by pyruvate-ferredoxin/flavodoxin oxidoreductase: nifJ (DWB79_01040).
* Butanoyl-CoA => Crotonoyl-CoA. Butanoyl-CoA + FAD <=> FADH2 + Crotonoyl-CoA (R01175, EC 1.3.8.1). Catalysed by butyryl-CoA dehydrogenase: DWB79_00445.
* Crotonoyl-CoA => Butanoyl-CoA. Butanoyl-CoA + NAD+ <=> Crotonoyl-CoA + NADH + H+ (R01171, EC 1.3.1.44). Catalysed by enoyl-[acyl-carrier protein] reductase / trans-2-enoyl-CoA reductase (NAD+): DWB79_02360.
* Crotonoyl-CoA <=> (S)-3-Hydroxybutanoyl-CoA. (S)-3-Hydroxybutanoyl-CoA <=> Crotonoyl-CoA + H2O (R03026, EC 4.2.1.150). Catalysed by short-chain-enoyl-CoA hydratase: DWB79_01295.
* (S)-3-Hydroxybutanoyl-CoA <=> Acetoacetyl-CoA. (S)-3-Hydroxybutanoyl-CoA + NADP+ <=> Acetoacetyl-CoA + NADPH + H+ (R01976, EC 1.1.1.157). Catalysed by 3-hydroxybutyryl-CoA dehydrogenase: DWB79_01300.
* 4-Hydroxybutanoic acid <=> Succinate semialdehyde. 4-Hydroxybutanoic acid + NAD+ <=> Succinate semialdehyde + NADH + H+ (R01644, EC 1.1.1.61). Catalysed by 4-hydroxybutyrate dehydrogenase: DWB79_09460.
* Vinylacetyl-CoA <=> Crotonoyl-CoA (R03031, EC 5.3.3.3). Catalysed by 4-hydroxybutyryl-CoA dehydratase / vinylacetyl-CoA-Delta-isomerase: DWB79_09475.
* 2-Hydroxyglutarate <=> 2-Hydroxyglutaryl-CoA. Acetyl-CoA + 2-Hydroxyglutarate <=> Acetate + 2-Hydroxyglutaryl-CoA (R04000, EC 2.8.3.12). Catalysed by glutaconate CoA-transferase, subunit A: DWB79_07250; glutaconate CoA-transferase, subunit B: DWB79_07255.
* Glutaconyl-1-CoA => Crotonoyl-CoA. Glutaconyl-1-CoA <=> Crotonoyl-CoA + CO2 (R03028, EC 7.2.4.5). Catalysed by glutaconyl-CoA decarboxylase subunit alpha: DWB79_07260; carboxybiotin decarboxylase: DWB79_07245; glutaconyl-CoA/methylmalonyl-CoA decarboxylase subunit gamma: DWB79_07240; glutaconyl-CoA/methylmalonyl-CoA decarboxylase subunit delta: DWB79_07235.
* Butanal <=> 1-Butanol. Butanal + NADH + H+ <=> 1-Butanol + NAD+ (R03544, EC 1.1.1.-). Catalysed by butanol dehydrogenase: DWB79_12070.
* Butanal <=> 1-Butanol. Butanal + NADPH + H+ <=> 1-Butanol + NADP+ (R03545, EC 1.1.1.-). Catalysed by butanol dehydrogenase: DWB79_12070.
* 4-Hydroxybutanoic acid <=> 4-Hydroxybutyryl-CoA. 4-Hydroxybutanoic acid + Acetyl-CoA <=> 4-Hydroxybutyryl-CoA + Acetate (R05336, EC 2.8.3.-). Catalysed by 4-hydroxybutyrate CoA-transferase: DWB79_09495.
* 4-Hydroxybutyryl-CoA <=> Crotonoyl-CoA. 4-Hydroxybutyryl-CoA <=> Crotonoyl-CoA + H2O (R10782, EC 4.2.1.120). Catalysed by 4-hydroxybutyryl-CoA dehydratase / vinylacetyl-CoA-Delta-isomerase: DWB79_09475.

Compounds on the reference map, across all species
Pyruvate; Acetyl-CoA; L-Glutamate; 2-Oxoglutarate; Succinate; Succinyl-CoA; Fumarate; Methanol; Butanoyl-CoA; Acetoacetate; Acetone; Succinate semialdehyde; Butanoic acid; Acetoacetyl-CoA; 4-Aminobutanoate; (S)-3-Hydroxy-3-methylglutaryl-CoA; (R)-Malate; Diacetyl; (R)-Acetoin; Crotonoyl-CoA; 4-Hydroxybutanoic acid; (R)-3-Hydroxybutanoate; (S)-3-Hydroxybutanoyl-CoA; Maleic acid; Butanal; (S)-Acetoin; Propan-2-ol; Vinylacetyl-CoA; Glutaconyl-1-CoA; Butanoylphosphate; 2-Hydroxyglutarate; (R,R)-Butane-2,3-diol; (S,S)-Butane-2,3-diol; 2-Hydroxyglutaryl-CoA; (R)-3-Hydroxybutanoyl-CoA; (R)-3-((R)-3-Hydroxybutanoyloxy)butanoate; (S)-2-Acetolactate; 1-Butanol; Poly-beta-hydroxybutyrate; 3-Butynoate; 3-Butyn-1-al; 3-Butyn-1-ol; 4-Hydroxybutyryl-CoA; Methyl acetate; meso-2,3-Butanediol; Propane; Butane

Related pathways
* Glycolysis / Gluconeogenesis; Citrate cycle (TCA cycle); Alanine, aspartate and glutamate metabolism; Arginine and proline metabolism; Pyruvate metabolism; Vitamin B6 metabolism
